# Sulfur metabolism - Candidatus Profftella armatura DC
KEGG pathway ssdc00920
Organism: Candidatus Profftella armatura DC (Prokaryotes > Bacteria > Betaproteobacteria > Profftella)
Derived from the reference map by orthology, which does not show that the pathway is active here.
Class: Metabolism > Energy metabolism

Sulfur is an essential element for life and the metabolism of organic sulfur compounds plays an important role in the global sulfur cycle. Sulfur occurs in various oxidation states ranging from +6 in sulfate to -2 in sulfide (H2S). Sulfate reduction can occur in both an energy consuming assimilatory pathway and an energy producing dissimilatory pathway. The assimilatory pathway, which is found in a wide range of organisms, produces reduced sulfur compounds for the biosynthesis of S-containing amino acids and does not lead to direct excretion of sulfide. In the dissimilatory pathway, which is restricted to obligatory anaerobic bacterial and archaeal lineages, sulfate (or sulfur) is the terminal electron acceptor of the respiratory chain producing large quantities of inorganic sulfide. Both pathways start from the activation of sulfate by reaction with ATP to form adenylyl sulfate (APS). In the assimilatory pathway APS is converted to 3'-phosphoadenylyl sulfate (PAPS) and then reduced to sulfite, and sulfite is further reduced to sulfide by the assimilatory sulfite reductase. In the dissimilatory pathway APS is directly reduced to sulfite, and sulfite is further reduced to sulfide by the dissimilatory sulfite reductase. The capacity for oxidation of sulfur is quite widespread among bacteria and archaea, comprising phototrophs and chemolithoautotrophs. The SOX (sulfur-oxidation) system is a well-known sulfur oxidation pathway and is found in both photosynthetic and non-photosynthetic sulfur-oxidizing bacteria. Green sulfur bacteria and purple sulfur bacteria carry out anoxygenic photosynthesis with reduced sulfur compounds such as sulfide and elemental sulfur, as well as thiosulfate (in some species with the SOX system), as the electron donor for photoautotrophic growth. In some chemolithoautotrophic sulfur oxidizers (such as Thiobacillus denitrificans), it has been suggested that dissimilatory sulfur reduction enzymes operate in the reverse direction, forming a sulfur oxidation pathway from sulfite to APS and then to sulfate.

## Reactions
- Sulfate <=> Adenylyl sulfate. ATP + Sulfate <=> Diphosphate + Adenylyl sulfate (R00529, EC 2.7.7.4). Catalysed by sulfate adenylyltransferase subunit 1: cysN (SSDC_01695); sulfate adenylyltransferase subunit 2: cysD (SSDC_01690).
- 3'-Phosphoadenylyl sulfate => Sulfite. Thioredoxin + 3'-Phosphoadenylyl sulfate <=> Thioredoxin disulfide + Sulfite + Adenosine 3',5'-bisphosphate (R02021, EC 1.8.4.8). Catalysed by phosphoadenosine phosphosulfate reductase: cysH (SSDC_01685).
- Sulfite <=> Hydrogen sulfide. Hydrogen sulfide + 3 NADP+ + 3 H2O <=> Sulfite + 3 NADPH + 3 H+ (R00858, EC 1.8.1.2). Catalysed by sulfite reductase (NADPH) hemoprotein beta-component: cysI (SSDC_01675).

## Compounds on the reference map, across all species
Acetate; Succinate; 3'-Phosphoadenylyl sulfate; Adenosine 3',5'-bisphosphate; Sulfate; L-Serine; L-Methionine; Acetaldehyde; Sulfur; Sulfite; L-Cysteine; L-Homocysteine; Adenylyl sulfate; Taurine; L-Homoserine; Hydrogen sulfide; Thiosulfate; Methanethiol; Acrylic acid; Dimethyl sulfide; Propenoyl-CoA; O-Acetyl-L-serine; 3-Hydroxypropanoate; O-Succinyl-L-homoserine; 4-Methylthio-2-oxobutanoic acid; Trithionate; Tetrathionate; S-Methyl-L-methionine; 2-(Methylthio)ethanesulfonate; S,S-Dimethyl-beta-propiothetin; 3-(Methylthio)propanoate; Dimethyl sulfone; Dimethyl sulfoxide; Methanesulfonic acid; Alkanesulfonate; S-Sulfanylglutathione; Polysulfide; 3-(Methylthio)propanoyl-CoA; 3-(Methylthio)acryloyl-CoA; (2R)-2-Hydroxy-4-(methylsulfanyl)butanoate; (2R)-4-(Dimethylsulfaniumyl)-2-hydroxybutanoate; Protein-trisulfide; 3-Aminopropyl(dimethyl)sulfanium; 3-Dimethylsulfoniopropionaldehyde

## Related pathways
- Glycine, serine and threonine metabolism; Cysteine and methionine metabolism; Propanoate metabolism; Methane metabolism; Other carbon fixation pathways
